Organism: Micromonospora inositola. Proteins placed by automatic annotation (unreviewed entries).

Sub-pathway: carbamoyl phosphate from L-arginine
Step 1 of 2: arginine deiminase (EC 3.5.3.6). Genes: arcA (GA0070613_1955, A0A1C5HX97)
  L-arginine + H2O = L-citrulline + NH4(+) [RHEA:19597]

Pathway: L-arginine degradation via ADI pathway (amino-acid degradation) in Micromonospora inositola.
